Pathway: RNA polymerase - Caldimonas thermodepolymerans
KEGG pathway sthm03020
Organism: Caldimonas thermodepolymerans (Prokaryotes > Bacteria > Betaproteobacteria > Caldimonas)
Derived from the reference map by orthology, which does not show that the pathway is active here.
Class: Genetic Information Processing > Transcription

Genes
rpoB (IS481_15945): DNA-directed RNA polymerase subunit beta [K03043; EC 2.7.7.6]
rpoC (IS481_15940): DNA-directed RNA polymerase subunit beta' [K03046; EC 2.7.7.6]
rpoA (IS481_15765): DNA-directed RNA polymerase subunit alpha [K03040; EC 2.7.7.6]
IS481_13820: DNA-directed RNA polymerase subunit omega [K03060; EC 2.7.7.6]
